Organism: Mus musculus (translated from human by orthology)

Regulation collected from pathway and interaction resources:
- Ets1 (Protein C-ets-1) induces transcription of [this gene product] [NTNU.Curated; PMID 23818223]
- Yy1 (Transcriptional repressor protein YY1) induces transcription of [this gene product] [ENCODE-proximal, ExTRI, NTNU.Curated; PMID 23818223]

Target: Alg12
Identifier: Q8VDB2
Protein name: Dol-P-Man:Man(7)GlcNAc(2)-PP-Dol alpha-1,6-mannosyltransferase